One subsystem of Path2Models BMID000000141011, a genome-scale metabolic model of Nasonia vitripennis: 2 reactions and 3 genes.
The model assigns no subsystems; reactions are grouped by the KEGG pathway of their KEGG reaction, so a group may be only a fragment of its pathway. Arrows are two-way because the pipeline did not curate directions.

- dioxygen + 2 L-tyrosine zwitterion <-> 2 L-dopa zwitterion in the intracellular. 1,2-Benzenediol:oxygen oxidoreductase (EC 1.10.3.1, 1.14.18.1), encoded by ple. KEGG R00031, R00731.
- H(+) + L-dopa zwitterion <-> CO(2) + dopamine in the intracellular. 3,4-Dihydroxy-L-phenylalanine carboxy-lyase (EC 4.1.1.25, 4.1.1.28), encoded by LOC100118460 or Ddc. KEGG R02080.

Genes: LOC100118460, Ddc, ple

Subsystem: Betalain biosynthesis